EMBL GEMs Rubidibacter lacunae KORDI 51 2: Arginine and proline metabolism
Organism: Rubidibacter lacunae KORDI 51 2
26 reactions and 23 genes.
The model file names no subsystems; reactions are grouped by the subsystem or pathway that their identifiers have in BiGG, VMH, KEGG or MetaCyc, so a group may be only a fragment of its pathway.

1. Acetylornithine deacetylase (ACODA), EC 3.5.1.16
   N2-Acetyl-L-ornithine + H2O → Acetate + Ornithine  (cytosol)

2. Ornithine carbamoyltransferase (OCBT), EC 2.1.3.3
   Carbamoyl phosphate + Ornithine ⇌ L-Citrulline + H+ + Phosphate  (cytosol)
   Genes: WP_022608297.1

3. Argininosuccinate synthase (ARGSS), EC 6.3.4.5
   L-Aspartate + ATP + L-Citrulline → AMP + N(omega)-(L-Arginino)succinate + H+ + Diphosphate  (cytosol)
   Genes: WP_022604222.1

4. Argininosuccinate lyase (ARGSL), EC 4.3.2.1
   N(omega)-(L-Arginino)succinate ⇌ L-Arginine + Fumarate  (cytosol)
   Genes: WP_022608126.1

5. Arginine decarboxylase (ARGDC), EC 4.1.1.19
   L-Arginine + H+ → Agmatine + CO2  (cytosol)
   Genes: WP_051358171.1

6. Agmatinase (AGMT), EC 3.5.3.11
   Agmatine + H2O → Putrescine + Urea  (cytosol)
   Genes: WP_022604936.1 or WP_022607584.1

7. Putrescine Transaminase (PTRCTA), EC 2.6.1.82
   2-Oxoglutarate + Putrescine → 4-Aminobutanal + L-Glutamate  (cytosol)

8. Aminobutyraldehyde dehydrogenase (ABUTD), EC 1.2.1.3
   4-Aminobutanal + H2O + NAD+ → 4-Aminobutanoate + 2 H+ + NADH  (cytosol)
   Genes: WP_051358001.1

9. 4-aminobutyrate transaminase (ABTA), EC 2.6.1.19
   4-Aminobutanoate + 2-Oxoglutarate → L-Glutamate + Succinic semialdehyde  (cytosol)
   Genes: WP_022605172.1 or WP_022608876.1

10. N-acetylglutamate synthase (ACGS), EC 2.3.1.1
   Acetyl-CoA + L-Glutamate → N-Acetyl-L-glutamate + CoA + H+  (cytosol)
   Genes: WP_022607170.1

11. Acetylglutamate kinase (ACGK), EC 2.7.2.8
   N-Acetyl-L-glutamate + ATP → N-Acetyl-L-glutamyl 5-phosphate + ADP  (cytosol)
   Genes: WP_022609254.1

12. N-acetyl-g-glutamyl-phosphate reductase (AGPR), EC 1.2.1.38
   N-Acetyl-L-glutamate 5-semialdehyde + NADP+ + Phosphate ⇌ N-Acetyl-L-glutamyl 5-phosphate + H+ + NADPH  (cytosol)
   Genes: WP_022605662.1

13. Acetylornithine transaminase (ACOTA), EC 2.6.1.11
   N2-Acetyl-L-ornithine + 2-Oxoglutarate ⇌ N-Acetyl-L-glutamate 5-semialdehyde + L-Glutamate  (cytosol)
   Genes: WP_022605172.1

14. Glutamate 5-kinase (GLU5K), EC 2.7.2.11
   ATP + L-Glutamate → ADP + L-Glutamate 5-phosphate  (cytosol)
   Genes: WP_022604764.1

15. Glutamate-5-semialdehyde dehydrogenase (G5SD), EC 1.2.1.41
   L-Glutamate 5-phosphate + H+ + NADPH → L-Glutamate 5-semialdehyde + NADP+ + Phosphate  (cytosol)
   Genes: WP_022608906.1 or WP_022609228.1

16. L-glutamate 5-semialdehyde dehydratase (spontaneous) (G5SADs)
   L-Glutamate 5-semialdehyde → 1-Pyrroline-5-carboxylate + H+ + H2O  (cytosol)
   Genes: none (spontaneous)

17. 1-pyrroline-5-carboxylate dehydrogenase (P5CD), EC 1.5.1.12
   1-Pyrroline-5-carboxylate + 2 H2O + NAD+ → L-Glutamate + H+ + NADH  (cytosol)
   Genes: WP_022608065.1

18. Pyrroline-5-carboxylate reductase (P5CR), EC 1.5.1.2
   1-Pyrroline-5-carboxylate + 2 H+ + NADPH → NADP+ + L-Proline  (cytosol)
   Genes: WP_022608731.1

19. Proline dehydrogenase (PROD2), EC 1.5.99.8
   FAD + L-Proline → 1-Pyrroline-5-carboxylate + FADH2 + H+  (cytosol)
   Genes: WP_022608065.1

20. Pyrroline-5-carboxylate reductase(nadh) (P5CRx), EC 1.5.99.8
   1-Pyrroline-5-carboxylate + 2 H+ + NADH → NAD+ + L-Proline  (cytosol)
   Genes: WP_022608731.1

21. Succinate-semialdehyde dehydrogenase (NADP) (SSALy), EC 1.2.1.79
   H2O + NADP+ + Succinic semialdehyde → 2 H+ + NADPH + Succinate  (cytosol)
   Genes: WP_022607330.1

22. Spermidine synthase (SPMS), EC 2.5.1.16
   S-Adenosylmethioninamine + Putrescine → 5-Methylthioadenosine + H+ + Spermidine  (cytosol)
   Genes: WP_022608463.1

23. Methylthioadenosine nucleosidase (MTAN), EC 3.2.2.9
   5-Methylthioadenosine + H2O → 5-Methylthio-D-ribose + Adenine  (cytosol)

24. Adenosylmethionine decarboxylase (ADMDC), EC 4.1.1.50
   S-Adenosyl-L-methionine + H+ → S-Adenosylmethioninamine + CO2  (cytosol)
   Genes: WP_022606768.1

25. Aminopeptidase (pro-gly) (AMPTASEPG)
   H2O + L-Prolinylglycine → Glycine + L-Proline  (cytosol)
   Genes: WP_022604190.1

26. Carbamoyl-phosphate synthase (glutamine-hydrolysing) (CBPS), EC 6.3.5.5
   2 ATP + L-Glutamine + H2O + Bicarbonate → 2 ADP + Carbamoyl phosphate + L-Glutamate + 2 H+ + Phosphate  (cytosol)
   Genes: WP_022603668.1 and WP_022608996.1

Genes: WP_022605172.1, WP_022608876.1, WP_051358001.1, WP_022609254.1, WP_022607170.1, WP_022606768.1, WP_022604936.1, WP_022607584.1, WP_022605662.1, WP_022604190.1, WP_051358171.1, WP_022608126.1, WP_022604222.1, WP_022603668.1, WP_022608996.1, WP_022608906.1, WP_022609228.1, WP_022604764.1, WP_022608297.1, WP_022608065.1, WP_022608731.1, WP_022608463.1, WP_022607330.1